Organism: Amycolatopsis vastitatis. Proteins placed by automatic annotation (unreviewed entries).

Member: anhydro-N-acetylmuramic acid kinase (EC 2.7.1.170). Genes: anmK (CF165_48835, A0A229SJW4)
  1,6-anhydro-N-acetyl-beta-muramate + ATP + H2O = N-acetyl-D-muramate 6-phosphate + ADP + H(+) [RHEA:24952]

Pathway: 1,6-anhydro-N-acetylmuramate degradation (amino-sugar metabolism) in Amycolatopsis vastitatis.
